A KEGG organism pathway
Organism: Gracilibacillus caseinilyticus (Prokaryotes > Bacteria > Bacilli > Gracilibacillus)
The steps and any description are KEGG's general ones. This genome's genes are matched to them by orthology.

## Reaction sequence 1
Step 1: Acetyl-[acyl-carrier protein] + Malonyl-[acyl-carrier protein] => Acetoacetyl-[acp]. Acetyl-[acyl-carrier protein] + Malonyl-[acyl-carrier protein] <=> Acetoacetyl-[acp] + CO2 + Acyl-carrier protein (R04355, EC 2.3.1.179). Catalysed by 3-oxoacyl-[acyl-carrier-protein] synthase II: fabF (MUN88_12540).
Step 2: Acetoacetyl-[acp] <=> (3R)-3-Hydroxybutanoyl-[acyl-carrier protein]. (3R)-3-Hydroxybutanoyl-[acyl-carrier protein] + NADP+ <=> Acetoacetyl-[acp] + NADPH + H+ (R04533, EC 1.1.1.100). Catalysed by 3-oxoacyl-[acyl-carrier protein] reductase: MUN88_13805, MUN88_17430, fabG (MUN88_17915), MUN88_20165.
Step 3: (3R)-3-Hydroxybutanoyl-[acyl-carrier protein] <=> But-2-enoyl-[acyl-carrier protein]. (3R)-3-Hydroxybutanoyl-[acyl-carrier protein] <=> But-2-enoyl-[acyl-carrier protein] + H2O (R04428, EC 4.2.1.59). Catalysed by 3-hydroxyacyl-[acyl-carrier-protein] dehydratase: fabZ (MUN88_09530).
Step 4: But-2-enoyl-[acyl-carrier protein] <=> Butyryl-[acp]. Butyryl-[acp] + NAD+ <=> But-2-enoyl-[acyl-carrier protein] + NADH + H+ (R04429, EC 1.3.1.9). Catalysed by enoyl-[acyl-carrier protein] reductase I: fabI (MUN88_01825). Alternatively: Butyryl-[acp] + NADP+ <=> But-2-enoyl-[acyl-carrier protein] + NADPH + H+ (R04430, EC 1.3.1.10). Catalysed by enoyl-[acyl-carrier protein] reductase I: fabI.
Step 5: Butyryl-[acp] + Malonyl-[acyl-carrier protein] => 3-Oxohexanoyl-[acp]. Butyryl-[acp] + Malonyl-[acyl-carrier protein] <=> 3-Oxohexanoyl-[acp] + CO2 + Acyl-carrier protein (R04952, EC 2.3.1.179). Catalysed by 3-oxoacyl-[acyl-carrier-protein] synthase II: fabF.
Step 6: 3-Oxohexanoyl-[acp] <=> (3R)-3-Hydroxyhexanoyl-[acyl-carrier protein]. (3R)-3-Hydroxyhexanoyl-[acyl-carrier protein] + NADP+ <=> 3-Oxohexanoyl-[acp] + NADPH + H+ (R04953, EC 1.1.1.100). Catalysed by 3-oxoacyl-[acyl-carrier protein] reductase: MUN88_13805, MUN88_17430, fabG, MUN88_20165.
Step 7: (3R)-3-Hydroxyhexanoyl-[acyl-carrier protein] <=> trans-Hex-2-enoyl-[acp]. (3R)-3-Hydroxyhexanoyl-[acyl-carrier protein] <=> trans-Hex-2-enoyl-[acp] + H2O (R04954, EC 4.2.1.59). Catalysed by 3-hydroxyacyl-[acyl-carrier-protein] dehydratase: fabZ.
Step 8: trans-Hex-2-enoyl-[acp] <=> Hexanoyl-[acp]. Hexanoyl-[acp] + NAD+ <=> trans-Hex-2-enoyl-[acp] + NADH + H+ (R04955, EC 1.3.1.9). Catalysed by enoyl-[acyl-carrier protein] reductase I: fabI. Alternatively: Hexanoyl-[acp] + NADP+ <=> trans-Hex-2-enoyl-[acp] + NADPH + H+ (R04956, EC 1.3.1.10). Catalysed by enoyl-[acyl-carrier protein] reductase I: fabI.
Step 9: Hexanoyl-[acp] + Malonyl-[acyl-carrier protein] => 3-Oxooctanoyl-[acp]. Hexanoyl-[acp] + Malonyl-[acyl-carrier protein] <=> 3-Oxooctanoyl-[acp] + CO2 + Acyl-carrier protein (R04957, EC 2.3.1.179). Catalysed by 3-oxoacyl-[acyl-carrier-protein] synthase II: fabF.
Step 10: 3-Oxooctanoyl-[acp] <=> (3R)-3-Hydroxyoctanoyl-[acyl-carrier protein]. (3R)-3-Hydroxyoctanoyl-[acyl-carrier protein] + NADP+ <=> 3-Oxooctanoyl-[acp] + NADPH + H+ (R04536, EC 1.1.1.100). Catalysed by 3-oxoacyl-[acyl-carrier protein] reductase: MUN88_13805, MUN88_17430, fabG, MUN88_20165.
Step 11: (3R)-3-Hydroxyoctanoyl-[acyl-carrier protein] <=> trans-Oct-2-enoyl-[acp]. (3R)-3-Hydroxyoctanoyl-[acyl-carrier protein] <=> trans-Oct-2-enoyl-[acp] + H2O (R04537, EC 4.2.1.59). Catalysed by 3-hydroxyacyl-[acyl-carrier-protein] dehydratase: fabZ.
Step 12: trans-Oct-2-enoyl-[acp] <=> Octanoyl-[acp]. Octanoyl-[acp] + NAD+ <=> trans-Oct-2-enoyl-[acp] + NADH + H+ (R04958, EC 1.3.1.9). Catalysed by enoyl-[acyl-carrier protein] reductase I: fabI. Alternatively: Octanoyl-[acp] + NADP+ <=> trans-Oct-2-enoyl-[acp] + NADPH + H+ (R04959, EC 1.3.1.10). Catalysed by enoyl-[acyl-carrier protein] reductase I: fabI.
Step 13: Octanoyl-[acp] + Malonyl-[acyl-carrier protein] => 3-Oxodecanoyl-[acp]. Octanoyl-[acp] + Malonyl-[acyl-carrier protein] <=> 3-Oxodecanoyl-[acp] + CO2 + Acyl-carrier protein (R04960, EC 2.3.1.179). Catalysed by 3-oxoacyl-[acyl-carrier-protein] synthase II: fabF.
Step 14: 3-Oxodecanoyl-[acp] <=> (3R)-3-Hydroxydecanoyl-[acyl-carrier protein]. (3R)-3-Hydroxydecanoyl-[acyl-carrier protein] + NADP+ <=> 3-Oxodecanoyl-[acp] + NADPH (R04534, EC 1.1.1.100). Catalysed by 3-oxoacyl-[acyl-carrier protein] reductase: MUN88_13805, MUN88_17430, fabG, MUN88_20165.
Step 15: (3R)-3-Hydroxydecanoyl-[acyl-carrier protein] <=> trans-Dec-2-enoyl-[acp]. (3R)-3-Hydroxydecanoyl-[acyl-carrier protein] <=> trans-Dec-2-enoyl-[acp] + H2O (R04535, EC 4.2.1.59). Catalysed by 3-hydroxyacyl-[acyl-carrier-protein] dehydratase: fabZ.
Step 16: trans-Dec-2-enoyl-[acp] <=> Decanoyl-[acp]. Decanoyl-[acp] + NAD+ <=> trans-Dec-2-enoyl-[acp] + NADH + H+ (R04961, EC 1.3.1.9). Catalysed by enoyl-[acyl-carrier protein] reductase I: fabI. Alternatively: Decanoyl-[acp] + NADP+ <=> trans-Dec-2-enoyl-[acp] + NADPH + H+ (R04962, EC 1.3.1.10). Catalysed by enoyl-[acyl-carrier protein] reductase I: fabI.
Step 17: Decanoyl-[acp] + Malonyl-[acyl-carrier protein] => 3-Oxododecanoyl-[acp]. Decanoyl-[acp] + Malonyl-[acyl-carrier protein] <=> 3-Oxododecanoyl-[acp] + CO2 + Acyl-carrier protein (R04963, EC 2.3.1.179). Catalysed by 3-oxoacyl-[acyl-carrier-protein] synthase II: fabF.
Step 18: 3-Oxododecanoyl-[acp] <=> (3R)-3-Hydroxydodecanoyl-[acyl-carrier protein]. (3R)-3-Hydroxydodecanoyl-[acyl-carrier protein] + NADP+ <=> 3-Oxododecanoyl-[acp] + NADPH + H+ (R04964, EC 1.1.1.100). Catalysed by 3-oxoacyl-[acyl-carrier protein] reductase: MUN88_13805, MUN88_17430, fabG, MUN88_20165.
Step 19: (3R)-3-Hydroxydodecanoyl-[acyl-carrier protein] <=> trans-Dodec-2-enoyl-[acp]. (3R)-3-Hydroxydodecanoyl-[acyl-carrier protein] <=> trans-Dodec-2-enoyl-[acp] + H2O (R04965, EC 4.2.1.59). Catalysed by 3-hydroxyacyl-[acyl-carrier-protein] dehydratase: fabZ.
Step 20: trans-Dodec-2-enoyl-[acp] <=> Dodecanoyl-[acyl-carrier protein]. Dodecanoyl-[acyl-carrier protein] + NAD+ <=> trans-Dodec-2-enoyl-[acp] + NADH + H+ (R04724, EC 1.3.1.9). Catalysed by enoyl-[acyl-carrier protein] reductase I: fabI. Alternatively: Dodecanoyl-[acyl-carrier protein] + NADP+ <=> trans-Dodec-2-enoyl-[acp] + NADPH + H+ (R04725, EC 1.3.1.10). Catalysed by enoyl-[acyl-carrier protein] reductase I: fabI.
Step 21: Dodecanoyl-[acyl-carrier protein] + Malonyl-[acyl-carrier protein] => 3-Oxotetradecanoyl-[acp]. Dodecanoyl-[acyl-carrier protein] + Malonyl-[acyl-carrier protein] <=> 3-Oxotetradecanoyl-[acp] + CO2 + Acyl-carrier protein (R04726, EC 2.3.1.179). Catalysed by 3-oxoacyl-[acyl-carrier-protein] synthase II: fabF.
Step 22: 3-Oxotetradecanoyl-[acp] <=> (3R)-3-Hydroxytetradecanoyl-[acyl-carrier protein]. (3R)-3-Hydroxytetradecanoyl-[acyl-carrier protein] + NADP+ <=> 3-Oxotetradecanoyl-[acp] + NADPH + H+ (R04566, EC 1.1.1.100). Catalysed by 3-oxoacyl-[acyl-carrier protein] reductase: MUN88_13805, MUN88_17430, fabG, MUN88_20165.
Step 23: (3R)-3-Hydroxytetradecanoyl-[acyl-carrier protein] <=> trans-Tetradec-2-enoyl-[acp]. (3R)-3-Hydroxytetradecanoyl-[acyl-carrier protein] <=> trans-Tetradec-2-enoyl-[acp] + H2O (R04568, EC 4.2.1.59). Catalysed by 3-hydroxyacyl-[acyl-carrier-protein] dehydratase: fabZ.
Step 24: trans-Tetradec-2-enoyl-[acp] <=> Tetradecanoyl-[acp]. Tetradecanoyl-[acp] + NAD+ <=> trans-Tetradec-2-enoyl-[acp] + NADH + H+ (R04966, EC 1.3.1.9). Catalysed by enoyl-[acyl-carrier protein] reductase I: fabI. Alternatively: Tetradecanoyl-[acp] + NADP+ <=> trans-Tetradec-2-enoyl-[acp] + NADPH + H+ (R04967, EC 1.3.1.10). Catalysed by enoyl-[acyl-carrier protein] reductase I: fabI.
Step 25: Tetradecanoyl-[acp] + Malonyl-[acyl-carrier protein] => 3-Oxohexadecanoyl-[acp]. Tetradecanoyl-[acp] + Malonyl-[acyl-carrier protein] <=> 3-Oxohexadecanoyl-[acp] + CO2 + Acyl-carrier protein (R04968, EC 2.3.1.179). Catalysed by 3-oxoacyl-[acyl-carrier-protein] synthase II: fabF.
Step 26: 3-Oxohexadecanoyl-[acp] <=> (3R)-3-Hydroxypalmitoyl-[acyl-carrier protein]. (3R)-3-Hydroxypalmitoyl-[acyl-carrier protein] + NADP+ <=> 3-Oxohexadecanoyl-[acp] + NADPH + H+ (R04543, EC 1.1.1.100). Catalysed by 3-oxoacyl-[acyl-carrier protein] reductase: MUN88_13805, MUN88_17430, fabG, MUN88_20165.
Step 27: (3R)-3-Hydroxypalmitoyl-[acyl-carrier protein] <=> trans-Hexadec-2-enoyl-[acp]. (3R)-3-Hydroxypalmitoyl-[acyl-carrier protein] <=> trans-Hexadec-2-enoyl-[acp] + H2O (R04544, EC 4.2.1.59). Catalysed by 3-hydroxyacyl-[acyl-carrier-protein] dehydratase: fabZ.
Step 28: trans-Hexadec-2-enoyl-[acp] <=> Hexadecanoyl-[acp]. Hexadecanoyl-[acp] + NAD+ <=> trans-Hexadec-2-enoyl-[acp] + NADH + H+ (R04969, EC 1.3.1.9). Catalysed by enoyl-[acyl-carrier protein] reductase I: fabI. Alternatively: Hexadecanoyl-[acp] + NADP+ <=> trans-Hexadec-2-enoyl-[acp] + NADPH + H+ (R04970, EC 1.3.1.10). Catalysed by enoyl-[acyl-carrier protein] reductase I: fabI.

## Reaction sequence 2 (genes listed for only part of it)
Step 1: Acetyl-CoA <=> Malonyl-CoA. ATP + Acetyl-CoA + HCO3- <=> ADP + Orthophosphate + Malonyl-CoA (R00742, EC 6.4.1.2). Catalysed by acetyl-CoA carboxylase, biotin carboxylase subunit: accC (MUN88_15645); acetyl-CoA carboxylase carboxyl transferase subunit alpha: accA (MUN88_13880); acetyl-CoA carboxylase carboxyl transferase subunit beta: accD (MUN88_13875); acetyl-CoA carboxylase biotin carboxyl carrier protein: accB (MUN88_15640).
Step 2: Malonyl-CoA => Malonyl-[acyl-carrier protein]. Malonyl-CoA + Acyl-carrier protein <=> CoA + Malonyl-[acyl-carrier protein] (R01626, EC 2.3.1.39). Catalysed by [acyl-carrier-protein] S-malonyltransferase: fabD (MUN88_17920).
Step 3: From the substrate of step 1: Acetyl-CoA => Acetyl-[acyl-carrier protein]. Reaction R01624. No gene is listed for this step.
Step 4: Acetyl-[acyl-carrier protein] + Malonyl-[acyl-carrier protein] => Acetoacetyl-[acp]. Reaction R04355 (fabF), as in step 1 of reaction sequence 1.
- Alternative to steps 3-4: Acetyl-CoA + Malonyl-[acyl-carrier protein] => Acetoacetyl-[acp]. Acetyl-CoA + Malonyl-[acyl-carrier protein] <=> Acetoacetyl-[acp] + CoA + CO2 (R10707, EC 2.3.1.180). Catalysed by 3-oxoacyl-[acyl-carrier-protein] synthase III: MUN88_00880, MUN88_12535.

## Further reactions
- Acyl-[acyl-carrier protein] + Malonyl-[acyl-carrier protein] => 3-Oxoacyl-[acyl-carrier protein]. Acyl-[acyl-carrier protein] + Malonyl-[acyl-carrier protein] <=> 3-Oxoacyl-[acyl-carrier protein] + CO2 + Acyl-carrier protein (R02768, EC 2.3.1.179). Catalysed by 3-oxoacyl-[acyl-carrier-protein] synthase II: fabF.
- 3-Oxoacyl-[acyl-carrier protein] <=> (3R)-3-Hydroxyacyl-[acyl-carrier protein]. (3R)-3-Hydroxyacyl-[acyl-carrier protein] + NADP+ <=> 3-Oxoacyl-[acyl-carrier protein] + NADPH + H+ (R02767, EC 1.1.1.100). Catalysed by 3-oxoacyl-[acyl-carrier protein] reductase: MUN88_13805, MUN88_17430, fabG, MUN88_20165.
- (3R)-3-Hydroxyacyl-[acyl-carrier protein] <=> trans-2,3-Dehydroacyl-[acyl-carrier protein]. (3R)-3-Hydroxyacyl-[acyl-carrier protein] <=> trans-2,3-Dehydroacyl-[acyl-carrier protein] + H2O (R10208, EC 4.2.1.59). Catalysed by 3-hydroxyacyl-[acyl-carrier-protein] dehydratase: fabZ.
- trans-2,3-Dehydroacyl-[acyl-carrier protein] <=> Acyl-[acyl-carrier protein]. Acyl-[acyl-carrier protein] + NAD+ <=> trans-2,3-Dehydroacyl-[acyl-carrier protein] + NADH + H+ (R01403, EC 1.3.1.9). Catalysed by enoyl-[acyl-carrier protein] reductase I: fabI.
- trans-2,3-Dehydroacyl-[acyl-carrier protein] <=> Acyl-[acyl-carrier protein]. Acyl-[acyl-carrier protein] + NADP+ <=> trans-2,3-Dehydroacyl-[acyl-carrier protein] + NADPH + H+ (R01404, EC 1.3.1.10). Catalysed by enoyl-[acyl-carrier protein] reductase I: fabI.
- Hexadecanoyl-[acp] + Malonyl-[acyl-carrier protein] => 3-Oxostearoyl-[acp]. Hexadecanoyl-[acp] + Malonyl-[acyl-carrier protein] <=> 3-Oxostearoyl-[acp] + Acyl-carrier protein + CO2 (R07762, EC 2.3.1.179). Catalysed by 3-oxoacyl-[acyl-carrier-protein] synthase II: fabF.
- 3-Oxostearoyl-[acp] <=> (3R)-3-Hydroxyoctadecanoyl-[acyl-carrier protein]. 3-Oxostearoyl-[acp] + NADPH + H+ <=> (3R)-3-Hydroxyoctadecanoyl-[acyl-carrier protein] + NADP+ (R07763, EC 1.1.1.100). Catalysed by 3-oxoacyl-[acyl-carrier protein] reductase: MUN88_13805, MUN88_17430, fabG, MUN88_20165.
- (3R)-3-Hydroxyoctadecanoyl-[acyl-carrier protein] <=> (2E)-Octadecenoyl-[acp]. (3R)-3-Hydroxyoctadecanoyl-[acyl-carrier protein] <=> (2E)-Octadecenoyl-[acp] + H2O (R07764, EC 2.3.1.-, 4.2.1.-). Catalysed by 3-hydroxyacyl-[acyl-carrier-protein] dehydratase: fabZ.
- (2E)-Octadecenoyl-[acp] <=> Octadecanoyl-[acyl-carrier protein]. (2E)-Octadecenoyl-[acp] + NADH + H+ <=> Octadecanoyl-[acyl-carrier protein] + NAD+ (R07765, EC 1.3.1.9). Catalysed by enoyl-[acyl-carrier protein] reductase I: fabI.

## Compounds on the reference map, across all species
Acetyl-CoA; Malonyl-CoA; Palmitoyl-CoA; Acyl-[acyl-carrier protein]; Acyl-carrier protein; Hexadecanoic acid; Malonate; Long-chain fatty acid; 3-Oxoacyl-[acyl-carrier protein]; trans-2,3-Dehydroacyl-[acyl-carrier protein]; (9Z)-Octadecenoic acid; Oleoyl-[acyl-carrier protein]; Malonyl-[acyl-carrier protein]; (3R)-3-Hydroxyacyl-[acyl-carrier protein]; Octadecanoic acid; Decanoic acid; Dodecanoic acid; Long-chain acyl-CoA; Acetyl-[acyl-carrier protein]; Octadecanoyl-[acyl-carrier protein]; cis-Dec-3-enoyl-[acp]; But-2-enoyl-[acyl-carrier protein]; (3R)-3-Hydroxybutanoyl-[acyl-carrier protein]; (3R)-3-Hydroxydecanoyl-[acyl-carrier protein]; (3R)-3-Hydroxyoctanoyl-[acyl-carrier protein]; (3R)-3-Hydroxypalmitoyl-[acyl-carrier protein]; (3R)-3-Hydroxytetradecanoyl-[acyl-carrier protein]; Dodecanoyl-[acyl-carrier protein]; Acetoacetyl-[acp]; Butyryl-[acp]; 3-Oxohexanoyl-[acp]; (3R)-3-Hydroxyhexanoyl-[acyl-carrier protein]; trans-Hex-2-enoyl-[acp]; Hexanoyl-[acp]; 3-Oxooctanoyl-[acp]; trans-Oct-2-enoyl-[acp]; Octanoyl-[acp]; 3-Oxodecanoyl-[acp]; trans-Dec-2-enoyl-[acp]; Decanoyl-[acp]; 3-Oxododecanoyl-[acp]; (3R)-3-Hydroxydodecanoyl-[acyl-carrier protein]; trans-Dodec-2-enoyl-[acp]; 3-Oxotetradecanoyl-[acp]; trans-Tetradec-2-enoyl-[acp]; Tetradecanoyl-[acp]; 3-Oxohexadecanoyl-[acp]; trans-Hexadec-2-enoyl-[acp]; Hexadecanoyl-[acp]; Octanoic acid; Tetradecanoic acid; (9Z)-Hexadecenoic acid; 3-Oxostearoyl-[acp]; (3R)-3-Hydroxyoctadecanoyl-[acyl-carrier protein]; (2E)-Octadecenoyl-[acp]; Hexadecenoyl-[acyl-carrier protein]; Long-chain acyl-[acyl-carrier protein]; n-7 Unsaturated acyl-[acyl-carrier protein]

This pathway is Fatty acid biosynthesis - Gracilibacillus caseinilyticus.
KEGG pathway gcs00061
Class: Metabolism > Lipid metabolism

## Modules complete in this genome
- Fatty acid biosynthesis, initiation (M00082)
- Fatty acid biosynthesis, elongation (M00083)

## Related pathways
- Citrate cycle (TCA cycle); Fatty acid degradation; Mycolic acid biosynthesis; beta-Alanine metabolism; Glycerolipid metabolism; Glycerophospholipid metabolism; Pyruvate metabolism; Lipoic acid metabolism
